Organism: Petunia axillaris
Source: MapMan bin assignment (PLAZA 5.0)

Genes assigned to this bin (1):
- Peaxi162Scf00378g00062

MapMan bin: Protein biosynthesis > translation initiation > Pre-Initiation Complex (PIC) module > eIF3 mRNA-to-PIC binding complex > component eIF3h
Identifier: 17.4.1.3.8
Parent bin: Protein biosynthesis > translation initiation > Pre-Initiation Complex (PIC) module > eIF3 mRNA-to-PIC binding complex
